A KEGG organism pathway
Organism: Ornithobacterium rhinotracheale DSM 15997 (Prokaryotes > Bacteria > Bacteroidota > Ornithobacterium)
Genes are placed on KEGG's reference pathway by orthology. The organism may not use every step.

[Reaction sequence 1 (genes listed for only part of it)]
Step 1: L-Aspartate => 4-Phospho-L-aspartate. ATP + L-Aspartate <=> ADP + 4-Phospho-L-aspartate (R00480, EC 2.7.2.4). Catalysed by aspartate kinase: Ornrh_0960.
Step 2: 4-Phospho-L-aspartate => L-Aspartate 4-semialdehyde. L-Aspartate 4-semialdehyde + Orthophosphate + NADP+ <=> 4-Phospho-L-aspartate + NADPH + H+ (R02291, EC 1.2.1.11). Catalysed by aspartate-semialdehyde dehydrogenase: Ornrh_1602.
Step 3: L-Aspartate 4-semialdehyde => (2S,4S)-4-Hydroxy-2,3,4,5-tetrahydrodipicolinate. L-Aspartate 4-semialdehyde + Pyruvate <=> (2S,4S)-4-Hydroxy-2,3,4,5-tetrahydrodipicolinate + H2O (R10147, EC 4.3.3.7). Catalysed by 4-hydroxy-tetrahydrodipicolinate synthase: Ornrh_0298.
Step 4: (2S,4S)-4-Hydroxy-2,3,4,5-tetrahydrodipicolinate => 2,3,4,5-Tetrahydrodipicolinate. 2,3,4,5-Tetrahydrodipicolinate + NAD+ + H2O <=> (2S,4S)-4-Hydroxy-2,3,4,5-tetrahydrodipicolinate + NADH + H+ (R04198, EC 1.17.1.8). Catalysed by 4-hydroxy-tetrahydrodipicolinate reductase: Ornrh_0047. Alternatively: 2,3,4,5-Tetrahydrodipicolinate + NADP+ + H2O <=> (2S,4S)-4-Hydroxy-2,3,4,5-tetrahydrodipicolinate + NADPH + H+ (R04199, EC 1.17.1.8). Catalysed by 4-hydroxy-tetrahydrodipicolinate reductase: Ornrh_0047.
Step 5: 2,3,4,5-Tetrahydrodipicolinate => N-Succinyl-2-L-amino-6-oxoheptanedioate. Succinyl-CoA + 2,3,4,5-Tetrahydrodipicolinate + H2O <=> CoA + N-Succinyl-2-L-amino-6-oxoheptanedioate (R04365, EC 2.3.1.117). Catalysed by 2,3,4,5-tetrahydropyridine-2,6-dicarboxylate N-succinyltransferase: Ornrh_0233.
Step 6: N-Succinyl-2-L-amino-6-oxoheptanedioate <=> N-Succinyl-LL-2,6-diaminoheptanedioate. N-Succinyl-LL-2,6-diaminoheptanedioate + 2-Oxoglutarate <=> N-Succinyl-2-L-amino-6-oxoheptanedioate + L-Glutamate (R04475, EC 2.6.1.17). Catalysed by acetylornithine/N-succinyldiaminopimelate aminotransferase: Ornrh_0014.
Step 7: N-Succinyl-LL-2,6-diaminoheptanedioate => LL-2,6-Diaminoheptanedioate. Reaction R02734. No gene is listed for this step.
Step 8: LL-2,6-Diaminoheptanedioate <=> meso-2,6-Diaminoheptanedioate (R02735, EC 5.1.1.7). Catalysed by diaminopimelate epimerase: Ornrh_0237.
Step 9: meso-2,6-Diaminoheptanedioate => L-Lysine. meso-2,6-Diaminoheptanedioate <=> L-Lysine + CO2 (R00451, EC 4.1.1.20). Catalysed by diaminopimelate decarboxylase: Ornrh_0108.

[Further reactions]
  meso-2,6-Diaminoheptanedioate => UDP-N-acetylmuramoyl-L-alanyl-gamma-D-glutamyl-meso-2,6-diaminopimelate. ATP + UDP-N-acetylmuramoyl-L-alanyl-D-glutamate + meso-2,6-Diaminoheptanedioate <=> ADP + Orthophosphate + UDP-N-acetylmuramoyl-L-alanyl-gamma-D-glutamyl-meso-2,6-diaminopimelate (R02788, EC 6.3.2.13). Catalysed by UDP-N-acetylmuramoyl-L-alanyl-D-glutamate--2,6-diaminopimelate ligase: Ornrh_0580.
  UDP-N-acetylmuramoyl-L-alanyl-gamma-D-glutamyl-meso-2,6-diaminopimelate => UDP-N-acetylmuramoyl-L-alanyl-D-glutamyl-6-carboxy-L-lysyl-D-alanyl-D-alanine. ATP + UDP-N-acetylmuramoyl-L-alanyl-gamma-D-glutamyl-meso-2,6-diaminopimelate + D-Alanyl-D-alanine <=> ADP + Orthophosphate + UDP-N-acetylmuramoyl-L-alanyl-D-glutamyl-6-carboxy-L-lysyl-D-alanyl-D-alanine (R04617, EC 6.3.2.10). Catalysed by UDP-N-acetylmuramoyl-tripeptide--D-alanyl-D-alanine ligase: Ornrh_1879.

Name of this pathway: Lysine biosynthesis - Ornithobacterium rhinotracheale DSM 15997
KEGG pathway orh00300
Class: Metabolism > Amino acid metabolism
